AGORA2 Staphylococcus hominis VCU122, a genome-scale metabolic model of Staphylococcus hominis VCU122: subsystems with one or two reactions

Polycyclic aromatic hydrocarbon degradation
- 1-Hydroxy-2-naphthoate + 2 proton + Nicotinamide adenine dinucleotide - reduced + O2 => 1,2-Naphthalenediol + Carbon dioxide + Water + Nicotinamide adenine dinucleotide in the cytosol. Salicylate hydroxylase (EC 1.14.13.1), encoded by SEVCU122_RS09205.
- proton + Nicotinamide adenine dinucleotide - reduced + O2 + Salicylic acid, o-Hydroxybenzoic acid => Catechol + Carbon dioxide + Water + Nicotinamide adenine dinucleotide in the cytosol. salicylate,NADH:oxygen oxidoreductase (1-hydroxylating, decarboxylating) (EC 1.14.13.1), encoded by SEVCU122_RS09205.

Benzoate degradation
- 2-Hydroxymuconate <=> 4-Oxalocrotonate in the cytosol. 4-oxalocrotonate tautomerase (EC 5.3.2.6), encoded by WP_002488535.1 or SEVCU122_RS06930.
- 2-Carboxy-2,5-dihydro-5-oxofuran-2-acetate + proton => 5-Oxo-4,5-dihydrofuran-2-acetate + Carbon dioxide in the cytosol. 4-carboxymuconolactone decarboxylase (EC 4.1.1.44), encoded by WP_002488522.1.

Zeatin biosynthesis
- ATP + Dimethylallyl diphosphate + proton <=> Isopentenyladenosine-5-triphosphate + Diphosphate in the cytosol. 2-Isopentenyl-diphosphate:ATP delta2-isopentenyltransferase, encoded by WP_002488167.1 or SEVCU122_RS02615.
- ADP + Dimethylallyl diphosphate + proton <=> Isopnetenyladenosine-5-diphosphate + Diphosphate in the cytosol. 2-Isopentenyl-diphosphate:ADP delta2-isopentenyltransferase, encoded by SEVCU122_RS02615 or WP_002488167.1.

D-Arginine and D-ornithine metabolism
- 2-Oxocarboxylate + D-arginine <=> 5-Guanidino-2-oxopentanoate + D-Amino acid + proton in the cytosol. D-Arginine:2-oxoglutarate aminotransferase, encoded by WP_002488018.1.
- 2-Oxocarboxylate + D-ornithinium(1+) <=> 5-amino-2-oxopentanoic acid + D-Amino acid + proton in the cytosol. D-Ornithine:2-oxoglutarate aminotransferase, encoded by WP_002488018.1.

Toluene degradation
- (Hydroxymethylphenyl)succinyl-CoA + Nicotinamide adenine dinucleotide <=> Benzoylsuccinyl-CoA + proton + Nicotinamide adenine dinucleotide - reduced in the cytosol. (3S)-3-Hydroxyacyl-CoA:NAD+ oxidoreductase, encoded by SEVCU122_RS10360 or WP_002448563.1.
- 4-Methylmuconolactone <=> 3-Methylmuconolactone in the cytosol. 4-Carboxymethyl-4-methylbut-2-en-1,4-olide methylmutase, encoded by purE.

Aminobenzoate degradation
- 4-nitrophenyl phosphate(2-) + Water => proton + hydrogenphosphate + 4-Hydroxynitrobenzene, p-Nitrophenol in the cytosol. 4-Nitrophenyl phosphate phosphohydrolase (EC 3.1.3.1, 3.1.3.2, 3.1.3.41), encoded by uptA or WP_002488271.1 or SEVCU122_RS03425.
- Benzamide + Water => benzoate + Ammonium in the cytosol. Acylamide aminohydrolase (EC 3.5.1.4), encoded by SEVCU122_RS01370.

Plant polysaccharide degradation
- Apigenin 7-O-beta-D-glucoside + UDP-apiose <=> Apigenin 7-O-[beta-D-apiosyl-(1->2)-beta-D-glucoside] + proton + UDP in the cytosol. UDP-apiose:apigenin 7-O-beta-D-glucoside 2-O-beta-D-apiofuranosyltransferase, encoded by SEVCU122_RS00230.

Indole alkaloid biosynthesis
- 17-O-Acetylnorajmaline + Nicotinamide adenine dinucleotide phosphate <=> 1,2-Dihydrovomilenine + 2 proton + Nicotinamide adenine dinucleotide phosphate - reduced in the cytosol. 17-O-acetylnorajmaline:NADP+ oxidoreductase, encoded by WP_002449190.1.

Atrazine degradation
- Biuret + Water <=> Allophanate + Ammonium in the cytosol. biuret amidohydrolase, encoded by EGX58_RS00710 or SEVCU122_RS04155 or SEVCU122_RS09795 or def.
- Biuret + Water + proton <=> Carbon dioxide + Ammonium + Urea in the cytosol. Biuret amidohydrolase, encoded by SEVCU122_RS04155 or EGX58_RS00710 or def or SEVCU122_RS09795.

C5-branched dibasic acid metabolism
- (3S)-Citryl-CoA <=> Acetyl-CoA + proton + Oxaloacetate in the cytosol. (3S)-citryl-CoA oxaloacetate-lyase (acetyl-CoA-forming), encoded by SEVCU122_RS00875 or WP_002449082.1.
- 2-Oxobutanoate + Carbon dioxide <=> proton + Methyloxaloacetate in the cytosol. methyloxaloacetate carboxy-lyase (2-oxobutanoate-forming), encoded by SEVCU122_RS08495 or WP_002488581.1.

Oxidative phosphorylation
- 4 proton [cytosol] + 0.5 O2 [cytosol] + Ubiquinol-8 [cytosol] => Water [cytosol] + 4 proton [extracellular space] + Ubiquinone-8 [cytosol]. Cytochrome Cbb3 oxidase (Ubiquinol) (EC 1.10.3.10), encoded by 904339.3.845_12.peg or 904339.3.846_11.peg or 904339.3.847_9.peg or 904339.3.848_10.peg.
- Water + Diphosphate => proton + 2 hydrogenphosphate in the cytosol. Inorganic Diphosphatase (EC 3.6.1.1), encoded by EGX58_RS08530 or SEVCU122_RS01265.

Nicotine degradation
- 2,3-Dimethylmalate <=> Propionate + Pyruvate in the cytosol. 2,3-Dimethylmalate pyruvate-lyase, encoded by menB.
- Methylitaconate <=> 2,3-Dimethylmaleate in the cytosol. Methylitaconate delta2-delta3-isomerase, encoded by WP_002488721.1.

tRNA Charging
- L-Glutamyl-tRNA(Glu) + proton + Nicotinamide adenine dinucleotide phosphate - reduced => L-Glutamate 1-semialdehyde + Nicotinamide adenine dinucleotide phosphate + tRNA (Glu) in the cytosol. glutamyl-tRNA reductase (EC 1.2.1.70), encoded by WP_002488006.1 or SEVCU122_RS00350.
- ATP + L-glutamate + tRNA (Glu) => AMP + L-Glutamyl-tRNA(Glu) + Diphosphate in the cytosol. Glutamyl-tRNA synthetase (EC 6.1.1.17), encoded by SEVCU122_RS05475.

Arachidonic acid metabolism
- 5(S)-HPETE(1-) + 2 Reduced glutathione => 5(S)-HETE + Oxidized glutathione + Water in the cytosol. Glutathione Peroxidase (EC 1.11.1.9), encoded by EGX58_RS00260.

Bile acid synthesis
- proton + Nicotinamide adenine dinucleotide phosphate - reduced + O2 + (24S)-24-hydroxycholesterol => Water + Nicotinamide adenine dinucleotide phosphate + (24S)-7alpha,24-dihydroxycholesterol in the cytosol. 24-Hydroxycholesterol 7Alpha-Hydroxylase (EC 1.14.13.99), encoded by WP_002488463.1 or SEVCU122_RS03455.
- Nicotinamide adenine dinucleotide + 5beta-cholestane-3alpha,7alpha,26-triol <=> proton + Nicotinamide adenine dinucleotide - reduced + 3alpha,7alpha-dihydroxy-5beta-cholestan-26-al in the cytosol. Alcohol Dehydrogenase Bile Acid Biosynthesis, encoded by SEVCU122_RS08425 or EGX58_RS06190 or SEVCU122_RS06545 or WP_002448522.1.

Biosynthesis of siderophore group nonribosomal peptides
- Water + Isochorismate => 2,3-Dihydro-2,3-dihydroxybenzoate + Pyruvate in the cytosol. isochorismatase (EC 3.3.2.1), encoded by WP_002488077.1.

Lipopolysaccharide biosynthesis
- CTP + 3-Deoxy-D-manno-2-octulosonate => CMP-3-deoxy-D-manno-octulosonate + Diphosphate in the cytosol. 3-deoxy-manno-octulosonate cytidylyltransferase (EC 2.7.7.38), encoded by SEVCU122_RS09565 or EGX58_RS00480.

Taurine and hypotaurine metabolism
- L-cysteate(1-) + proton => Carbon dioxide + Taurine in the cytosol. 3-Sulfoalanine Carboxy-Lyase (EC 4.1.1.15, 4.1.1.29), encoded by SEVCU122_RS02450.
- L-arginine + Taurine <=> Ornithine + Taurocyamine in the cytosol. L-arginine:taurine amidinotransferase, encoded by WP_002488434.1 or SEVCU122_RS05790.

Ascorbate and aldarate metabolism
- L-gulono-1,4-lactone + Water <=> L-gulonate + proton in the cytosol. L-Gulono-1,4-lactone lactonohydrolase, encoded by pth.

Histone phosphorylation
- Protein serine <=> [Protein]-D-serine in the cytosol. [Protein]-L-serine epimerase, encoded by SEVCU122_RS10065 or WP_002488703.1.
- ATP + Protein histidine => ADP + proton + Protein N-pros-phosphohistidine in the cytosol. ATP:protein-L-histidine N(pi)-phosphotransferase, encoded by SEVCU122_RS00525 or EGX58_RS09520.

Limonene and pinene degradation
- cis-2-Methyl-5-isopropylhexa-2,5-dienal + Water + Nicotinamide adenine dinucleotide <=> cis-2-Methyl-5-isopropylhexa-2,5-dienoic acid + 2 proton + Nicotinamide adenine dinucleotide - reduced in the cytosol. cis-2-Methyl-5-isopropylhexa-2,5-dienal dehydrogenase, encoded by WP_002488524.1 or SEVCU122_RS07050.
- Water + Nicotinamide adenine dinucleotide + trans-2-Methyl-5-isopropylhexa-2,5-dienal <=> 2 proton + Nicotinamide adenine dinucleotide - reduced + trans-2-Methyl-5-isopropylhexa-2,5-dienoic acid in the cytosol. trans-2-Methyl-5-isopropylhexa-2,5-dienal dehydrogenase, encoded by SEVCU122_RS07050 or WP_002488524.1.

Nitrogen metabolism
- Nicotinamide adenine dinucleotide - reduced + 2 Nitric oxide + 2 O2 => proton + Nicotinamide adenine dinucleotide + 2 Nitrate in the cytosol. nitric oxide dioxygenase (EC 1.14.12.17), encoded by 904339.3.843_87.peg.
- Nicotinamide adenine dinucleotide phosphate - reduced + 2 Nitric oxide + 2 O2 => proton + Nicotinamide adenine dinucleotide phosphate + 2 Nitrate in the cytosol. nitric oxide dioxygenase (EC 1.14.12.17), encoded by 904339.3.843_87.peg.

Cyanoamino acid metabolism
- (Z)-Phenylacetaldehyde oxime <=> Benzyl cyanide + Water in the cytosol. (Z)-phenylacetaldehyde-oxime hydro-lyase, encoded by alr or WP_002488525.1 or WP_002448614.1 or SEVCU122_RS02035.

Lipoate metabolism
- ATP + Lipoate <=> lipoyl-AMP(1-) + Diphosphate in the cytosol. RE1944 (EC 2.3.1.65), encoded by SEVCU122_RS04415.

Isoquinoline alkaloid biosynthesis
- S-Adenosyl-L-methionine + Phospholipid olefinic fatty acid <=> S-Adenosyl-L-homocysteine + proton + Phospholipid methylene fatty acid in the cytosol. S-Adenosyl-L-methionine:unsaturated-phospholipid methyltransferase, encoded by SEVCU122_RS07375.

Others
- ATP + Dephospho-CoA + proton <=> Adenine + 2-(5-triphosphoribosyl)-3-dephospho-CoA in the cytosol. triphosphoribosyl-dephospho-CoA synthase, encoded by SEVCU122_RS02205 or SEVCU122_RS09875 or upp.
- Water + Peptide-L-methionine + Oxidized thioredoxin <=> Peptide-L-methionine (R)-S-oxide + Reduced thioredoxin in the cytosol. Peptide-methionine thioredoxin-disulfide S-oxidoreductase, encoded by SEVCU122_RS07185.